Prephenate biosynthesis in Morus notabilis

Class: Metabolic intermediate biosynthesis. Proteins placed by automatic annotation (unreviewed entries).

Sub-pathway: prephenate from chorismate
Step 1 of 1: chorismate mutase (EC 5.4.99.5). Genes: L484_020959 (W9QTD0), L484_013210 (W9RED2), L484_004239 (W9RQJ5)
  chorismate = prephenate [RHEA:13897]
